Organism: Setaria italica
Source: SetariaCyc table of 20230103 (computationally predicted pathway/genome database)

Reactions in order:
1. chitin + H2O => 2 chitodextrin (EC 3.2.1.14)
   enzyme: endochitinase, encoded by Seita.5G275500, Seita.5G389900, Seita.5G390000, Seita.5G389800, Seita.5G341500, Seita.5G251500, Seita.5G341600, Seita.5G033200, Seita.5G278700, Seita.5G251600, Seita.5G341300, Seita.5G390100, Seita.9G551100, Seita.9G551200, Seita.9G578100, Seita.9G263100, Seita.9G263200, Seita.9G339100, Seita.1G225300, Seita.7G150100, Seita.7G150200, Seita.7G055300, Seita.7G150300, Seita.7G065100, Seita.7G150600, Seita.7G150700, Seita.7G150400, Seita.7G150500, Seita.J029100, Seita.4G286000, Seita.3G250200, Seita.3G250400, Seita.3G055300, Seita.3G380500, Seita.8G076900, Seita.8G117200, Seita.8G077000, Seita.8G246800, Seita.2G107300

Genes (39): Seita.5G275500, Seita.5G389900, Seita.5G390000, Seita.5G389800, Seita.5G341500, Seita.5G251500, Seita.5G341600, Seita.5G033200, Seita.5G278700, Seita.5G251600, Seita.5G341300, Seita.5G390100, Seita.9G551100, Seita.9G551200, Seita.9G578100, Seita.9G263100, Seita.9G263200, Seita.9G339100, Seita.1G225300, Seita.7G150100, Seita.7G150200, Seita.7G055300, Seita.7G150300, Seita.7G065100, Seita.7G150600, Seita.7G150700, Seita.7G150400, Seita.7G150500, Seita.J029100, Seita.4G286000, Seita.3G250200, Seita.3G250400, Seita.3G055300, Seita.3G380500, Seita.8G076900, Seita.8G117200, Seita.8G077000, Seita.8G246800, Seita.2G107300

This is the pathway chitin degradation III (carnivorous plants)

Identifier: PWY-6814
Pathway class: Chitin Degradation
Evidence in the reference record: computational

Summary (from the reference record of this pathway):
A few plants have specialized their physiology to consume and digest insects as a source of nutrients [PMID 20009546]. There are several species of such carnivorous plants, Nepenthes popularly known as the pitcher plant is one such plant. The pitchers are specialized morphological adaptations geared to trap, retain and digest insects [PMID 21135573]. The pitcher contains fluids rich in digestive enzymes and is highly acidic. Studies have shown that, when a prey is trapped, the pH in the picther fluid drops. This is considered a significant step for digestion and absorption of prey-derived nutrients. The lowering of pH or acidification is brought about by proton-pumps. In this study [PMID 11525511], three kinds of pumps were identified which are spatially distributed in the pitchers. Plasma-membrane (PM) H+-ATPase gene, NaPHA3, was considerably higher in the pitchers followed by the putative vacuolar H+-ATPase gene, NaVHA1, or the putative vacuolar H+-pyrophosphatase gene, NaV-HP1. Expression analysis showed that PM H+-ATPase gene, Na-PHA1, was seen in the head cells of digestive glands in the lower part of pitchers, where proton extrusion may occur [PMID 11525511]. Several other enzymes are reported in the pitcher fluids such as beta-D-xylosidase, beta-1,3-glucanase and chitinases. The exact sequence of biochemical digestion of prey is yet to be elucidated, here we have shown a metabolic cluster of reactions that have been characterized so far: a) proton pumps, and b) chitinases from pitchers of Nepenthes [PMID 18183948]. The chitinases are essential for the degradation of the hard chitin exteriors of the insect preys.
